Thiamine diphosphate biosynthesis in Pseudomonas tritici

Class: Cofactor biosynthesis. Proteins placed by automatic annotation (unreviewed entries).

Sub-pathway: thiamine phosphate from 4-amino-2-methyl-5-diphosphomethylpyrimidine and 4-methyl-5-(2-phosphoethyl)-thiazole
Step 1 of 1: thiamine phosphate synthase (EC 2.5.1.3). Genes: thiE (HU722_0025915, A0A8H9YPF5)
  4-methyl-5-(2-phosphooxyethyl)-thiazole + 4-amino-2-methyl-5-(diphosphooxymethyl)pyrimidine + H(+) = thiamine phosphate + diphosphate [RHEA:22328]
  2-[(2R,5Z)-2-carboxy-4-methylthiazol-5(2H)-ylidene]ethyl phosphate + 4-amino-2-methyl-5-(diphosphooxymethyl)pyrimidine + 2 H(+) = thiamine phosphate + CO2 + diphosphate [RHEA:47844]
  2-(2-carboxy-4-methylthiazol-5-yl)ethyl phosphate + 4-amino-2-methyl-5-(diphosphooxymethyl)pyrimidine + 2 H(+) = thiamine phosphate + CO2 + diphosphate [RHEA:47848]

Sub-pathway: thiamine diphosphate from thiamine phosphate
Step 1 of 1: thiamine-phosphate kinase (EC 2.7.4.16). Genes: thiL (HU722_0026305, A0A8H9YQ62)
  thiamine phosphate + ATP = thiamine diphosphate + ADP [RHEA:15913]

Not placed at a step:
Member: tRNA uracil 4-sulfurtransferase (EC 2.8.1.4). Genes: thiI (HU722_0002650, A0A8H9YMP7)
  [ThiI sulfur-carrier protein]-S-sulfanyl-L-cysteine + a uridine in tRNA + 2 reduced [2Fe-2S]-[ferredoxin] + ATP + H(+) = [ThiI sulfur-carrier protein]-L-cysteine + a 4-thiouridine in tRNA + 2 oxidized [2Fe-2S]-[ferredoxin] + AMP + diphosphate [RHEA:24176]
  [ThiS sulfur-carrier protein]-C-terminal Gly-Gly-AMP + S-sulfanyl-L-cysteinyl-[cysteine desulfurase] + AH2 = [ThiS sulfur-carrier protein]-C-terminal-Gly-aminoethanethioate + L-cysteinyl-[cysteine desulfurase] + A + AMP + 2 H(+) [RHEA:43340]
Member: phosphomethylpyrimidine synthase (EC 4.1.99.17). Genes: thiC (HU722_0003375, A0A8H9YP69)
  5-amino-1-(5-phospho-beta-D-ribosyl)imidazole + S-adenosyl-L-methionine = 4-amino-2-methyl-5-(phosphooxymethyl)pyrimidine + CO + 5'-deoxyadenosine + formate + L-methionine + 3 H(+) [RHEA:24840]
Member: thiazole synthase (EC 2.8.1.10). Genes: thiG (HU722_0027865, A0A8I0CW89)
  [ThiS sulfur-carrier protein]-C-terminal-Gly-aminoethanethioate + 2-iminoacetate + 1-deoxy-D-xylulose 5-phosphate = [ThiS sulfur-carrier protein]-C-terminal Gly-Gly + 2-[(2R,5Z)-2-carboxy-4-methylthiazol-5(2H)-ylidene]ethyl phosphate + 2 H2O + H(+) [RHEA:26297]
Other members. Genes: thiO (HU722_0005085, A0A8H9Z4W3), HU722_0025910 (A0A8I0CWQ4)
